Organism: Homo sapiens
Modification: phosphorylation
Evidence: text mining, prediction, high-throughput screens or automatic expansion of pathway diagrams; not curated as such by hand; the effect may be indirect

Proteins and sites reported downstream:
[this protein]: Ser768 [REACH; PMID 32532965]

Upstream protein: TRIM24
Protein name: Transcription intermediary factor 1-alpha